MapMan bin: Protein modification > glycosylation > N-linked glycosylation
Species: Avicennia marina
Database: MapMan bin assignment (PLAZA 5.0)
Identifier: 18.1.1
Parent bin: Protein modification > glycosylation
Child terms with annotated genes: Protein modification > glycosylation > N-linked glycosylation > dolichol-phosphate biosynthesis (5); Protein modification > glycosylation > N-linked glycosylation > DPMS dolichol-phosphate-mannose synthase complex (1); Protein modification > glycosylation > N-linked glycosylation > dolichol-phosphate-glucose synthase (ALG5) (2); Protein modification > glycosylation > N-linked glycosylation > dolichol-phosphate-linked oligosaccharide precursor assembly (13); Protein modification > glycosylation > N-linked glycosylation > oligosaccharyl transferase (OST) complex (9); Protein modification > glycosylation > N-linked glycosylation > complex N-glycan maturation (15); Protein modification > glycosylation > N-linked glycosylation > paucimannosidic N-glycan formation (3)

Protein modification > glycosylation > N-linked glycosylation > dolichol-phosphate biosynthesis (5):
MSTRG.16797 MSTRG.16879 MSTRG.17529 MSTRG.17776 MSTRG.19014

Protein modification > glycosylation > N-linked glycosylation > DPMS dolichol-phosphate-mannose synthase complex (1):
MSTRG.978

Protein modification > glycosylation > N-linked glycosylation > dolichol-phosphate-glucose synthase (ALG5) (2):
- MSTRG.8242
- MSTRG.303

Protein modification > glycosylation > N-linked glycosylation > dolichol-phosphate-linked oligosaccharide precursor assembly (13):
- MSTRG.17414
- MSTRG.16212
- MSTRG.4959
- MSTRG.11343
- MSTRG.19085
- MSTRG.6706
- MSTRG.23567
- MSTRG.10801
- MSTRG.20674
- MSTRG.25004
- MSTRG.26143
- MSTRG.8940
- MSTRG.12867

Protein modification > glycosylation > N-linked glycosylation > oligosaccharyl transferase (OST) complex (9):
MSTRG.4319, MSTRG.21485, MSTRG.10610, MSTRG.14647, MSTRG.8141, MSTRG.12178, MSTRG.999, MSTRG.23557, MSTRG.16792

Protein modification > glycosylation > N-linked glycosylation > complex N-glycan maturation (15):
- MSTRG.10825
- MSTRG.10888
- MSTRG.12804
- MSTRG.13007
- MSTRG.15259
- MSTRG.1537
- MSTRG.16737
- MSTRG.19946
- MSTRG.23976
- MSTRG.26113
- MSTRG.3199
- MSTRG.6445
- MSTRG.705
- MSTRG.7797
- MSTRG.7991

Protein modification > glycosylation > N-linked glycosylation > paucimannosidic N-glycan formation (3):
- MSTRG.12661
- MSTRG.4994
- MSTRG.9233
